Organism: Ananas comosus
Source: MapMan bin assignment (PLAZA 5.0)

Genes assigned to this bin (6):
LOC109712415, LOC109717957, Aco009810, Aco005936, Aco029139, LOC109724391

MapMan bin: Cell wall organisation > cell wall proteins > hydroxyproline-rich glycoprotein activities > extensin activities > LRR-domain extensin
Identifier: 21.4.1.3.2
Parent bin: Cell wall organisation > cell wall proteins > hydroxyproline-rich glycoprotein activities > extensin activities
